# Other glycan degradation - Lacticaseibacillus zeae
KEGG pathway lze00511
Organism: Lacticaseibacillus zeae (Prokaryotes > Bacteria > Bacilli > Lacticaseibacillus)
Derived from the reference map by orthology, which does not show that the pathway is active here.
Class: Metabolism > Glycan biosynthesis and metabolism

Genes:
* KG087_01430: family 20 glycosylhydrolase [K12373; EC 3.2.1.52]
